Organism: Acuticoccus I52.16.1, genome GCF_022865125.1 (Alphaproteobacteria); 8 of 10 orthologous groups of one pathway present.

- ThrA, Homoserine dehydrogenase (COG0460; EC 1.1.1.3): MRB58_RS14410 (WP_244777821.1, 434 aa)
- MetC, Cystathionine gamma-synthase (COG0626; EC 2.5.1.48): MRB58_RS00500 (WP_244781856.1, 390 aa), MRB58_RS03320 (WP_244780290.1, 425 aa), MRB58_RS04740 (WP_244780587.1, 387 aa), MRB58_RS07200 (WP_244781046.1, 405 aa)
- MET2, Homoserine O-acetyltransferase (COG2021; EC 2.3.1.31): MRB58_RS07705 (WP_244781145.1, 407 aa), MRB58_RS20405 (WP_244778919.1, 352 aa)
- MET17, O-acetylhomoserine sulfhydrylase (COG2873; EC 2.5.1.49): MRB58_RS15855 (WP_244778090.1, 426 aa)
- MetE, Methionine synthase II (cobalamin-independent) (COG0620; EC 2.1.1.14): MRB58_RS21760 (WP_244779179.1, 372 aa)
- MetH1, Methionine synthase I (cobalamin-dependent), methyltransferase domain (COG0646; EC 2.1.1.13): MRB58_RS09070 (WP_244781393.1, 1229 aa)
- MetH2, Methionine synthase I, cobalamin-binding domain (COG1410; EC 2.1.1.13): MRB58_RS09070 (WP_244781393.1, 1229 aa)
- MetK, S-adenosylmethionine synthetase (COG0192; EC 2.5.1.6): MRB58_RS17320 (WP_244778352.1, 391 aa)
Not found in this genome: MetA (COG1897), MetK2 (COG1812)

Pathway or system: Methionine biosynthesis.
